Pathway: Influenza A - Zonotrichia albicollis (white-throated sparrow)
KEGG pathway zab05164
Organism: Zonotrichia albicollis (white-throated sparrow) (Eukaryotes > Animals > Birds > Passeriformes)
Projected from a reference pathway through KEGG orthologs, so not all of it need apply to this organism.
Class: Human Diseases > Infectious disease: viral

[Interactions and regulation (reference wiring, genes placed by orthology)]
* TRIM25/106629737 [TRIM25] activates RIGI by ubiquitination.
* RIGI activates MAVS.
* MAVS indirectly activates CHUK/IKBKB.
* MAVS activates TRAF3.
* CHUK/IKBKB phosphorylates NFKBIA.
* NFKBIA dissociates from NFKB1.
* NFKB1 induces expression of IL1B, IL6, IL12B, 102061974 [IL8]/102062262 [IL8]/102062801 [IL8], 102073071 [CCL2], 102063911 [CCL5]/102072063 [CCL5], 102061452 [IFNA]/102064879 [IFNA] and 102066024 [IFNB].
* TRAF3 activates TBK1.
* DNAJC3 inhibits EIF2AK2.
* EIF2AK2 phosphorylates EIF2S1.
* TLR4 activates TICAM1.
* TICAM1 indirectly activates CHUK/IKBKB.
* TLR7 activates MYD88.
* MYD88 activates IRAK4.
* IRAK4 activates CHUK/IKBKB and CHUK.
* CHUK is linked to IRF7 (relation type not given).
* IRF7 induces expression of 102061452 [IFNA]/102064879 [IFNA] and 102066024 [IFNB].
* TLR3 activates TICAM1.
* IFIH1 activates MAVS.
* 102061452 [IFNA]/102064879 [IFNA] activates IFNAR1/IFNAR2.
* IFNAR1/IFNAR2 binds JAK1.
* JAK1 activates STAT1 by phosphorylation.
* 102066024 [IFNB] activates IFNAR1/IFNAR2.
* IFNG activates IFNGR1.
* IFNGR1 binds JAK1/JAK2.
* JAK1/JAK2 activates STAT1 by phosphorylation.
* SOCS3 inhibits STAT1.
* TNFSF10 activates 102071440 [TNFRSF10A_B].
* 102071440 [TNFRSF10A_B] activates the complex of FADD + TRADD.
* The complex of FADD + TRADD activates CASP8.
* CASP8 activates BID and CASP3.
* BID activates BAK1.
* BAK1 activates CYCS.
* CYCS activates CASP9.
* CASP9 activates CASP3.
* PIK3R3 group (PIK3R3, PIK3R1, PIK3R2, PIK3CB, PIK3CD, PIK3CA) activates Phosphatidylinositol-3,4,5-trisphosphate.
* Phosphatidylinositol-3,4,5-trisphosphate activates AKT1/AKT3.
* CIITA induces expression of 102064778 [MHC2]/102061585 [MHC2].
* FASLG activates FAS.
* FAS activates the complex of FADD + TRADD.
* APAF1 activates CASP9.
* PRKCA indirectly activates RAF1.
* RAF1 activates MAP2K1/MAP2K2 by phosphorylation.
* MAP2K1/MAP2K2 activates MAPK1 by phosphorylation.

[Genes]
* 102075350: plasminogen-like [K01315; EC 3.4.21.7]
* 102061612: plasminogen [K01315; EC 3.4.21.7]
* 113460200: trypsin-like [K01312; EC 3.4.21.4]
* TMPRSS2 (102074720): transmembrane protease serine 2 [K09633; EC 3.4.21.122]
* PRKCB (102065127): protein kinase C beta type [K19662; EC 2.7.11.13]
* RNASEL (102062612): 2-5A-dependent ribonuclease [K01165]
* DNAJC3 (102067998): dnaJ homolog subfamily C member 3 [K09523]
* EIF2AK2 (102065214): interferon-induced, double-stranded RNA-activated protein kinase [K16195; EC 2.7.11.1]
* EIF2S1 (102073390): eukaryotic translation initiation factor 2 subunit 1 [K03237]
* TRIM25 (102071779): E3 ubiquitin/ISG15 ligase TRIM25 [K10652; EC 2.3.2.27]
* 106629737: E3 ubiquitin/ISG15 ligase TRIM25 [K10652; EC 2.3.2.27]
* RIGI (102062854): probable ATP-dependent RNA helicase DDX58 [K12646; EC 5.6.2.6]
* IFIH1 (102073005): interferon-induced helicase C domain-containing protein 1 [K12647; EC 5.6.2.6]
* NLRX1 (102061175): NLR family member X1 [K12653]
* MAVS (102070315): mitochondrial antiviral-signaling protein [K12648]
* CHUK (102074629): inhibitor of nuclear factor kappa-B kinase subunit alpha [K04467; EC 2.7.11.10]
* IKBKB (102073615): inhibitor of nuclear factor kappa-B kinase subunit beta [K07209; EC 2.7.11.10]
* NFKBIA (102060600): NF-kappa-B inhibitor alpha [K04734]
* NFKB1 (102071106): nuclear factor NF-kappa-B p105 subunit isoform X2 [K02580]
* TLR3 (102064734): toll-like receptor 3 [K05401]
* TICAM1 (102062494): TIR domain-containing adapter molecule 1 [K05842]
* TRAF3 (102062693): TNF receptor-associated factor 3 isoform X1 [K03174]
* TBK1 (102060602): serine/threonine-protein kinase TBK1 [K05410; EC 2.7.11.10]
* EP300 (102069892): histone acetyltransferase p300 [K04498; EC 2.3.1.48]
* CREBBP (102067803): CREB-binding protein [K04498; EC 2.3.1.48]
* TLR4 (102066609): toll-like receptor 4 [K10160]
* TLR7 (102072608): toll-like receptor 7 [K05404]
* MYD88 (102073247): myeloid differentiation primary response protein MyD88 [K04729]
* IRAK4 (102069806): interleukin-1 receptor-associated kinase 4 isoform X1 [K04733; EC 2.7.11.1]
* IRF7 (102069248): interferon regulatory factor 7 isoform X1 [K09447]
* IL1B (102073217): interleukin-1 beta isoform X1 [K04519]
* IL6 (102065743): interleukin-6 [K05405]
* IL12B (102064202): interleukin-12 subunit beta [K05425]
* 102061974: interleukin-8-like isoform X1 [K10030]
* 102062262: interleukin-8-like [K10030]
* 102062801: interleukin-8-like [K10030]
* 102073071: C-C motif chemokine 3 [K14624]
* 102063911: C-C motif chemokine 5 [K12499]
* 102072063: C-C motif chemokine 5 [K12499]
* 102061452: interferon beta [K05414]
* 102064879: interferon alpha-1 [K05414]
* 102066024: interferon [K05415]
* IFNAR1 (102074021): interferon alpha/beta receptor 1 [K05130]
* IFNAR2 (102067224): interferon alpha/beta receptor 2 [K05131]
* JAK1 (102069725): tyrosine-protein kinase JAK1 [K11217; EC 2.7.10.2]
* SOCS3 (102066446): suppressor of cytokine signaling 3 [K04696]
* STAT1 (102075199): signal transducer and activator of transcription 1-alpha/beta [K11220]
* 102066020: interferon-induced GTP-binding protein Mx [K14754]
* ADAR (102064605): double-stranded RNA-specific adenosine deaminase isoform X2 [K12968; EC 3.5.4.37]
* IFNG (102062818): interferon gamma [K04687]
* IFNGR1 (102062242): interferon gamma receptor 1 [K05132]
* JAK2 (102075359): tyrosine-protein kinase JAK2 [K04447; EC 2.7.10.2]
* CIITA (102061785): MHC class II transactivator [K08060; EC 2.7.11.1]
* 102064778: class II histocompatibility antigen, B-L beta chain-like [K06752]
* 102061585: DLA class II histocompatibility antigen, DR-1 beta chain-like [K06752]
* IL18 (102065493): interleukin-18 [K05482]
* PIK3R3 (102072114): phosphatidylinositol 3-kinase regulatory subunit gamma [K02649]
* PIK3R1 (102070553): phosphatidylinositol 3-kinase regulatory subunit alpha isoform X1 [K02649]
* PIK3R2 (102060529): phosphatidylinositol 3-kinase regulatory subunit beta [K02649]
* PIK3CB (102064934): phosphatidylinositol 4,5-bisphosphate 3-kinase catalytic subunit beta isoform [K00922; EC 2.7.1.153]
* PIK3CD (102075147): phosphatidylinositol 4,5-bisphosphate 3-kinase catalytic subunit delta isoform isoform X2 [K00922; EC 2.7.1.153]
* PIK3CA (102069576): phosphatidylinositol 4,5-bisphosphate 3-kinase catalytic subunit alpha isoform [K00922; EC 2.7.1.153]
* AKT1 (102070994): RAC-alpha serine/threonine-protein kinase [K04456; EC 2.7.11.1]
* AKT3 (102071413): RAC-gamma serine/threonine-protein kinase isoform X1 [K04456; EC 2.7.11.1]
* CDK6 (102068854): cyclin-dependent kinase 6 isoform X1 [K02091; EC 2.7.11.22]
* TNFSF10 (102067007): tumor necrosis factor ligand superfamily member 10 [K04721]
* 102071440: tumor necrosis factor receptor superfamily member 10A [K04722]
* FASLG (102065064): tumor necrosis factor ligand superfamily member 6 [K04389]
* FAS (102068861): tumor necrosis factor receptor superfamily member 6 [K04390]
* TNFRSF1A (102065462): tumor necrosis factor receptor superfamily member 1A [K03158]
* TRADD (102075190): LOW QUALITY PROTEIN: tumor necrosis factor receptor type 1-associated DEATH domain protein [K03171]
* FADD (102064080): FAS-associated death domain protein [K02373]
* CASP8 (102073459): caspase-8-like [K04398; EC 3.4.22.61]
* CASP8 (102073111): caspase-8 [K04398; EC 3.4.22.61]
* BID (102069324): BH3-interacting domain death agonist [K04726]
* BAK1 (102072025): bcl-2 homologous antagonist/killer [K14021]
* VDAC1 (102062517): voltage-dependent anion-selective channel protein 1 [K05862]
* SLC25A6 (102062202): ADP/ATP translocase 3 [K05863]
* SLC25A4 (102062578): ADP/ATP translocase 1 [K05863]
* SLC25A5 (102069754): ADP/ATP translocase 2 [K05863]
* CYCS (102069140): cytochrome c [K08738]
* APAF1 (102069090): apoptotic protease-activating factor 1 isoform X1 [K02084]
* CASP9 (102060592): caspase-9 isoform X1 [K04399; EC 3.4.22.62]
* CASP3 (102061136): caspase-3 [K02187; EC 3.4.22.56]
* CPSF4 (102068692): cleavage and polyadenylation specificity factor subunit 4 isoform X1 [K14404]
* CPSF4L (102066227): putative cleavage and polyadenylation specificity factor subunit 4-like protein [K14404]
* PABPN1L (106629183): embryonic polyadenylate-binding protein 2-A [K14396]
* NXT2 (102061829): NTF2-related export protein 2 [K14285]
* RAE1 (102063134): mRNA export factor [K14298]
* NUP98 (102067402): nuclear pore complex protein Nup98-Nup96 [K14297]
* RSAD2 (102067136): radical S-adenosyl methionine domain-containing protein 2 [K15045]
* PRKCA (102068394): protein kinase C alpha type [K02677; EC 2.7.11.13]
* RAF1 (102068297): RAF proto-oncogene serine/threonine-protein kinase [K04366; EC 2.7.11.1]
* MAP2K1 (102061434): dual specificity mitogen-activated protein kinase kinase 1 [K04368; EC 2.7.12.2]
* MAP2K2 (102064782): dual specificity mitogen-activated protein kinase kinase 2 [K04369; EC 2.7.12.2]
* MAPK1 (102066965): mitogen-activated protein kinase 1 [K04371; EC 2.7.11.24]
* ACTB (102067189): actin, cytoplasmic 1 [K05692]
* 102061633: ras-related protein Rab-11A-like [K07904]
* RAB11A (102075452): ras-related protein Rab-11A [K07904]
* RAB11B (102072319): ras-related protein Rab-11B [K07905]
* XPO1 (102068691): exportin-1 [K14290]
* KPNA1 (102061484): importin subunit alpha-5 [K23940]
* KPNA7 (102067848): importin subunit alpha-8 [K15043]
* KPNA2 (102064756): importin subunit alpha-1 [K15043]
* KPNA5 (102073424): importin subunit alpha-6 [K15042]
* KPNA6 (102067286): importin subunit alpha-7-like [K15042]
